Pathway: Phenylalanine metabolism - Dermatophagoides farinae (American house dust mite)
KEGG pathway dfr00360
Organism: Dermatophagoides farinae (American house dust mite) (Eukaryotes > Animals > other Arthropods > Chelicerates)
Genes are placed on KEGG's reference pathway by orthology. The organism may not use every step.
Class: Metabolism > Amino acid metabolism

Reactions:
  Phenylpyruvate <=> L-Phenylalanine. L-Phenylalanine + 2-Oxoglutarate <=> Phenylpyruvate + L-Glutamate (R00694, EC 2.6.1.1, 2.6.1.5). Catalysed by tyrosine aminotransferase: Tat (124491562); aspartate aminotransferase, cytoplasmic: Got1 (124490003); aspartate aminotransferase, mitochondrial: Got2 (124498155), 124492234.
  Phenylpyruvate => 2-Hydroxyphenylacetate. Phenylpyruvate + Oxygen <=> 2-Hydroxyphenylacetate + CO2 (R01372, EC 1.13.11.27). Catalysed by 4-hydroxyphenylpyruvate dioxygenase: Hpd (124496544), 124498882.
  Phenylacetaldehyde <=> Phenylacetic acid. Phenylacetaldehyde + NAD+ + H2O <=> Phenylacetic acid + NADH + H+ (R02536, EC 1.2.1.5). Catalysed by aldehyde dehydrogenase (NAD(P)+): 124495804, 124497638, 124494503.
  Phenylacetaldehyde <=> Phenylacetic acid. Phenylacetaldehyde + NADP+ + H2O <=> Phenylacetic acid + NADPH + H+ (R02537, EC 1.2.1.5). Catalysed by aldehyde dehydrogenase (NAD(P)+): 124495804, 124497638, 124494503.
  Phenylpyruvate <=> 2-Hydroxy-3-phenylpropenoate (R01378, EC 5.3.2.1). Catalysed by phenylpyruvate tautomerase: 124497230, 124491505.
  L-Phenylalanine => Phenethylamine. L-Phenylalanine <=> Phenethylamine + CO2 (R00699, EC 4.1.1.28). Catalysed by aromatic-L-amino-acid/L-tryptophan decarboxylase: 124492335.
  Phenethylamine <=> Phenylacetaldehyde. Phenethylamine + Oxygen + H2O <=> Phenylacetaldehyde + Ammonia + Hydrogen peroxide (R02613, EC 1.4.3.4). Catalysed by monoamine oxidase: 124490660, 124490661.
  L-Phenylalanine => L-Tyrosine. Tetrahydrobiopterin + L-Phenylalanine + Oxygen <=> Dihydrobiopterin + L-Tyrosine + H2O (R01795, EC 1.14.16.1). Catalysed by phenylalanine-4-hydroxylase: Hn (124493813).

Compounds on the reference map, across all species:
Pyruvate; Acetyl-CoA; Succinate; L-Phenylalanine; L-Tyrosine; Acetaldehyde; Succinyl-CoA; Fumarate; Phenylpyruvate; trans-Cinnamate; Benzoyl-CoA; Phenylacetyl-CoA; 2-Hydroxy-2,4-pentadienoate; Phenylacetaldehyde; 4-Hydroxyphenylacetate; 3-(2-Hydroxyphenyl)propanoate; trans-2-Hydroxycinnamate; alpha-Oxo-benzeneacetic acid; 3-Oxoadipyl-CoA; D-Phenylalanine; 2-Phenylacetamide; 2-Hydroxy-3-phenylpropenoate; N-Acetyl-L-phenylalanine; 4-Hydroxy-2-oxopentanoate; 3-(2,3-Dihydroxyphenyl)propanoate; Phenylacetylglutamine; 2-Hydroxy-6-oxonona-2,4-diene-1,9-dioate; Phenethylamine; 3-Hydroxyphenylacetate; Phenylacetylglycine; Phenyllactate; Phenylpropanoate; 2-Hydroxyphenylacetate; Phenylethyl alcohol; 2,6-Dihydroxyphenylacetate; Phenylacetic acid; 3-(3-Hydroxyphenyl)propanoic acid; cis-3-(Carboxy-ethyl)-3,5-cyclo-hexadiene-1,2-diol; trans-3-Hydroxycinnamate; cis-3-(3-Carboxyethenyl)-3,5-cyclohexadiene-1,2-diol; trans-2,3-Dihydroxycinnamate; 2-Hydroxy-6-ketononatrienedioate; 5-Carboxy-2-pentenoyl-CoA; (3S)-3-Hydroxyadipyl-CoA; Phenylglyoxylyl-CoA; 3-Oxo-5,6-dehydrosuberyl-CoA; 3-Oxo-5,6-dehydrosuberyl-CoA semialdehyde; 2-Oxepin-2(3H)-ylideneacetyl-CoA; 2-(1,2-Epoxy-1,2-dihydrophenyl)acetyl-CoA

Related pathways:
  Glycolysis / Gluconeogenesis; Citrate cycle (TCA cycle); Tyrosine metabolism; Phenylalanine, tyrosine and tryptophan biosynthesis
